# Endocytosis - Haliaeetus albicilla (white-tailed eagle)
KEGG pathway hald04144
Organism: Haliaeetus albicilla (white-tailed eagle) (Eukaryotes > Animals > Birds > Accipitriformes)
The steps and any description are KEGG's general ones. This genome's genes are matched to them by orthology.
Class: Cellular Processes > Transport and catabolism

[Interactions and regulation (reference wiring, genes placed by orthology)]
  TGFBR1/TGFBR2 phosphorylates SMAD2/SMAD3.
  The complex of SH3KBP1 + SH3GL1 group (SH3GL1, SH3GL3, SH3GL2, SH3GLB2, 104311449 [SH3GLB1]) + CBL/CBLB binds EGFR group (EGFR, PDGFRA, FGFR2, FGFR3, IGF1R).
  The complex of EPN2 + EPS15/EPS15L1 binds EGFR group.
  CBL group (CBL, CBLB, NEDD4, NEDD4L, MDM2, TRAF6, RNF41, ITCH, SMURF2, SMURF1, WWP1) ubiquitinates EGFR group.
  GRK7/GRK3/GRK6 phosphorylates CXCR4/104312417 [CCR5]/104317195 [CXCR2].
  RHOA binds IL2RA/IL2RB/IL2RG.
  RAB11FIP1/RAB11FIP2 binds RAB11A/RAB11B/104314507 [RAB11A].
  EHD3 binds RBSN.
  VPS45 binds RBSN.
  CHMP5 binds VPS4B.
  VPS4B binds VTA1.
  CHMP7 binds CHMP4B.
  CHMP4B binds PDCD6IP.
  CHMP1A/CHMP1B binds the complex of VPS4B + VTA1 and CHMP2A/CHMP2B.
  MVB12A/MVB12B binds PDCD6IP.

[Genes]
  ARF6 (104321275): ADP-ribosylation factor 6 [K07941]
  PIP5K1B (104320459): phosphatidylinositol 4-phosphate 5-kinase type-1 beta-like [K00889; EC 2.7.1.68]
  PIP5K1A (104322330): LOW QUALITY PROTEIN: phosphatidylinositol 4-phosphate 5-kinase type-1 alpha [K00889; EC 2.7.1.68]
  PIP5K1C (104312297): phosphatidylinositol 4-phosphate 5-kinase type-1 gamma isoform X1 [K00889; EC 2.7.1.68]
  PLD1 (104323534): phospholipase D1 isoform X1 [K01115; EC 3.1.4.4]
  DNM1 (104325817): LOW QUALITY PROTEIN: dynamin-1 [K01528; EC 3.6.5.5]
  DNM3 (104318034): dynamin-3 [K01528; EC 3.6.5.5]
  DNM2 (104315506): LOW QUALITY PROTEIN: dynamin-2-like [K23484; EC 3.6.5.5]
  CLTA (104312425): clathrin light chain A isoform X1 [K04644]
  CLTB (104323450): clathrin light chain B-like [K04645]
  CLTC (104310647): clathrin heavy chain 1 isoform X1 [K04646]
  CLTCL1 (104322555): clathrin heavy chain 1-like isoform X1 [K04646]
  AP2A2 (104311061): AP-2 complex subunit alpha-2 isoform X1 [K11824]
  AP2B1 (104314437): LOW QUALITY PROTEIN: AP-2 complex subunit beta [K11825]
  AP2M1 (104312021): AP-2 complex subunit mu isoform X1 [K11826]
  AP2S1 (104312802): AP-2 complex subunit sigma [K11827]
  TGFBR1 (104311551): TGF-beta receptor type-1 [K04674; EC 2.7.11.30]
  TGFBR2 (104318414): TGF-beta receptor type-2 [K04388; EC 2.7.11.30]
  ZFYVE16 (104312603): zinc finger FYVE domain-containing protein 16-like [K04679]
  104324914: zinc finger FYVE domain-containing protein 16-like [K04679]
  ZFYVE9 (104321607): zinc finger FYVE domain-containing protein 9 [K04679]
  104315924: protein PML-like [K10054; EC 2.3.2.-]
  SMAD2 (104322122): mothers against decapentaplegic homolog 2 isoform X1 [K04500]
  SMAD3 (104313355): mothers against decapentaplegic homolog 3 isoform X1 [K23605]
  TFRC (104314743): transferrin receptor protein 1 [K06503]
  EGFR (104314842): epidermal growth factor receptor [K04361; EC 2.7.10.1]
  PDGFRA (104323103): platelet-derived growth factor receptor alpha [K04363; EC 2.7.10.1]
  FGFR2 (104319974): LOW QUALITY PROTEIN: fibroblast growth factor receptor 2-like [K05093; EC 2.7.10.1]
  FGFR3 (104321767): fibroblast growth factor receptor 3 [K05094; EC 2.7.10.1]
  IGF1R (104317439): insulin-like growth factor 1 receptor [K05087; EC 2.7.10.1]
  CBL (104313808): E3 ubiquitin-protein ligase CBL [K04707; EC 2.3.2.27]
  CBLB (104313430): E3 ubiquitin-protein ligase CBL-B [K22517; EC 2.3.2.27]
  SH3KBP1 (104315875): SH3 domain-containing kinase-binding protein 1 [K12470]
  SH3GL1 (104319904): endophilin-A2 [K11247]
  SH3GL3 (104319948): endophilin-A3 [K11247]
  SH3GL2 (104323096): endophilin-A1 [K11247]
  104311449: endophilin-B1-like [K11248]
  SH3GLB2 (104311892): endophilin-B2 [K21269]
  BIN1 (104313055): myc box-dependent-interacting protein 1 [K12562]
  AMPH (104320278): amphiphysin [K12562]
  EPN2 (104321450): epsin-2 isoform X1 [K12471]
  EPS15 (104315716): epidermal growth factor receptor substrate 15 isoform X1 [K12472]
  EPS15L1 (104322042): epidermal growth factor receptor substrate 15-like 1 [K12472]
  SPART (104324223): spartin [K19366]
  NEDD4 (104318612): E3 ubiquitin-protein ligase NEDD4 isoform X1 [K10591; EC 2.3.2.26]
  NEDD4L (104326027): E3 ubiquitin-protein ligase NEDD4-like isoform X1 [K13305; EC 2.3.2.26]
  MDM2 (104318061): E3 ubiquitin-protein ligase Mdm2 isoform X1 [K06643; EC 2.3.2.27]
  TRAF6 (104316940): TNF receptor-associated factor 6 [K03175; EC 2.3.2.27]
  RNF41 (104314468): E3 ubiquitin-protein ligase NRDP1 isoform X1 [K11981; EC 2.3.2.27]
  ITCH (104311958): E3 ubiquitin-protein ligase Itchy-like isoform X1 [K05632; EC 2.3.2.26]
  SMURF2 (104313938): E3 ubiquitin-protein ligase SMURF2 [K04678; EC 2.3.2.26]
  SMURF1 (104316073): E3 ubiquitin-protein ligase SMURF1 [K04678; EC 2.3.2.26]
  WWP1 (104324567): NEDD4-like E3 ubiquitin-protein ligase WWP1 [K05633; EC 2.3.2.26]
  104320590: low density lipoprotein receptor adapter protein 1-like isoform X1 [K12474]
  DAB2 (104322603): LOW QUALITY PROTEIN: disabled homolog 2 [K12475]
  104312417: C-C chemokine receptor type 5-like [K04180]
  104317195: C-X-C chemokine receptor type 2-like [K05050]
  CXCR4 (104317924): C-X-C chemokine receptor type 4 [K04189]
  GRK7 (104318621): G protein-coupled receptor kinase 7 [K00909; EC 2.7.11.14]
  GRK3 (104316012): beta-adrenergic receptor kinase 2 [K00910; EC 2.7.11.15]
  GRK6 (104323528): G protein-coupled receptor kinase 6 isoform X1 [K08291; EC 2.7.11.16]
  ACTR2 (104311179): actin-related protein 2 [K17260]
  ACTR3 (104314118): actin-related protein 3 [K18584]
  ACTR3B (104314779): actin-related protein 3B [K18584]
  104324415: actin-related protein 2/3 complex subunit 1A-like [K05757]
  ARPC1A (104324000): actin-related protein 2/3 complex subunit 1A [K05757]
  ARPC2 (104313054): LOW QUALITY PROTEIN: actin-related protein 2/3 complex subunit 2 [K05758]
  ARPC3 (104311617): actin-related protein 2/3 complex subunit 3 [K05756]
  ARPC5 (104325892): actin-related protein 2/3 complex subunit 5 [K05754]
  HSPA8 (104319819): heat shock 70 kDa protein 6 [K03283]
  DNAJC6 (104310800): putative tyrosine-protein phosphatase auxilin [K09526]
  WASHC4 (104315087): WASH complex subunit 7 [K18465]
  WASHC5 (104317558): WASH complex subunit strumpellin [K18464]
  WASHC2C (104316552): WASH complex subunit FAM21A-like [K18462]
  WASHC1 (104322244): WAS protein family homolog 1 [K18461]
  WASHC3 (104322826): WASH complex subunit CCDC53 [K18463]
  CAPZA2 (104313717): LOW QUALITY PROTEIN: F-actin-capping protein subunit alpha-2 [K10364]
  CAPZA1 (104311513): F-actin-capping protein subunit alpha-1 [K10364]
  CAPZA3 (104318543): F-actin-capping protein subunit alpha-3-like [K10364]
  CAPZB (104321087): F-actin-capping protein subunit beta [K10365]
  104310401: vacuolar protein sorting-associated protein 29-like [K18467]
  VPS29 (104317089): vacuolar protein sorting-associated protein 29 [K18467]
  VPS26A (104311233): vacuolar protein sorting-associated protein 26A [K18466]
  VPS26B (104311845): vacuolar protein sorting-associated protein 26B [K18466]
  VPS35 (104314453): vacuolar protein sorting-associated protein 35 [K18468]
  SNX3 (104312414): sorting nexin-3-like [K17918]
  SNX12 (104312799): LOW QUALITY PROTEIN: sorting nexin-12-like [K17918]
  USP8 (104313628): ubiquitin carboxyl-terminal hydrolase 8 isoform X1 [K11839; EC 3.4.19.12]
  STAMBP (104325905): STAM-binding protein [K11866; EC 3.4.19.12]
  RAB7A (104312023): ras-related protein Rab-7a isoform X1 [K07897; EC 3.6.5.2]
  STAM2 (104320779): signal transducing adapter molecule 2 isoform X1 [K04705]
  STAM (104310383): signal transducing adapter molecule 1 [K04705]
  TSG101 (104311408): tumor susceptibility gene 101 protein isoform X1 [K12183]
  MVB12A (104325840): multivesicular body subunit 12A [K12186]
  MVB12B (104317143): multivesicular body subunit 12B [K12186]
  VPS37B (104311939): vacuolar protein sorting-associated protein 37B [K12185]
  VPS37A (104317666): vacuolar protein sorting-associated protein 37A isoform X1 [K12185]
  VPS37C (104318028): vacuolar protein sorting-associated protein 37C [K12185]
  SNF8 (104311074): vacuolar-sorting protein SNF8 [K12188]
  VPS36 (104310718): vacuolar protein-sorting-associated protein 36 [K12190]
  VPS25 (104316357): vacuolar protein-sorting-associated protein 25 [K12189]
  CHMP6 (104316393): charged multivesicular body protein 6 [K12195]
  CHMP4B (104318749): charged multivesicular body protein 4b [K12194]
  CHMP3 (104321390): charged multivesicular body protein 3 [K12193]
  CHMP2A (104320725): charged multivesicular body protein 2a [K12191]
  CHMP2B (104316661): charged multivesicular body protein 2b [K12192]
  CHMP7 (104311390): charged multivesicular body protein 7 isoform X1 [K15053]
  VPS4B (104313813): vacuolar protein sorting-associated protein 4B [K12196]
  VTA1 (104325407): vacuolar protein sorting-associated protein VTA1 homolog isoform X1 [K12199]
  CHMP1A (104315124): charged multivesicular body protein 1a [K12197]
  CHMP1B (104322917): charged multivesicular body protein 1b [K12197]
  CHMP5 (104312007): charged multivesicular body protein 5 [K12198]
  IST1 (104311007): IST1 homolog isoform X1 [K19476]
  PDCD6IP (104314597): LOW QUALITY PROTEIN: programmed cell death 6-interacting protein [K12200]
  SPG21 (104311749): maspardin isoform X1 [K19367]
  IGF2R (104317645): cation-independent mannose-6-phosphate receptor [K06564]
  SNX1 (104311250): sorting nexin-1 [K17917]
  SNX2 (104316852): sorting nexin-2 [K17917]
  SNX5 (104320722): sorting nexin-5 [K17920]
  SNX6 (104323537): sorting nexin-6 isoform X1 [K17920]
  HRAS (104317684): GTPase HRas [K02833]
  IL2RA (104315769): interleukin-15 receptor subunit alpha [K05068]
  IL2RB (104316499): interleukin-2 receptor subunit beta [K05069]
  IL2RG (104315844): cytokine receptor common subunit gamma [K05070]
  RHOA (104317542): transforming protein RhoA [K04513]
  104311780: riboflavin-binding protein [K13649]
  104314622: folate receptor gamma-like [K13649]
  CAV1 (104319018): caveolin-1 [K06278]
  CAV2 (104312607): caveolin-2 [K12958]
  CAV3 (104321698): LOW QUALITY PROTEIN: caveolin-3 [K12959]
  EHD3 (104317624): EH domain-containing protein 3 [K12476]
  EHD4 (104324354): EH domain-containing protein 4 [K12477]
  EEA1 (104319039): LOW QUALITY PROTEIN: early endosome antigen 1 [K12478]
  RAB5A (104312326): ras-related protein Rab-5A [K07887]
  RAB5C (104317167): ras-related protein Rab-5C [K07889]
  RABEP1 (104323134): rab GTPase-binding effector protein 1 [K12480]
  RBSN (104311480): rabenosyn-5 isoform X1 [K12481]
  RUFY2 (104312231): RUN and FYVE domain-containing protein 2 isoform X1 [K12482]
  RUFY1 (104323601): RUN and FYVE domain-containing protein 1 [K12482]
  VPS45 (104321865): vacuolar protein sorting-associated protein 45 isoform X1 [K12479]
  SNX4 (104319194): sorting nexin-4 isoform X1 [K17919]
  RAB22A (104313646): ras-related protein Rab-22A [K07891]
  RAB31 (104310504): ras-related protein Rab-31 [K07891]
  104314242: ras-related protein Rab-10-like [K07903]
  RAB10 (104323508): ras-related protein Rab-10 [K07903]
  RAB8A (104319295): ras-related protein Rab-8A [K07901]
  RAB35 (104312085): ras-related protein Rab-35 [K07876]
  104314507: ras-related protein Rab-11A-like [K07904]
  RAB11A (104316563): ras-related protein Rab-11A isoform X1 [K07904]
  RAB11B (104317085): ras-related protein Rab-11B [K07905]
  RAB11FIP1 (104315603): rab11 family-interacting protein 1-like [K12484]
  RAB11FIP2 (104317490): rab11 family-interacting protein 2 isoform X1 [K12484]
  ZFYVE27 (104321948): protrudin [K19368]
  KIF5B (104310711): kinesin-1 heavy chain [K10396; EC 5.6.1.3]
  KIF5C (104317008): kinesin heavy chain isoform 5C [K10396; EC 5.6.1.3]
  RAB11FIP3 (104321354): rab11 family-interacting protein 3 [K12485]
  RAB11FIP4 (104322584): rab11 family-interacting protein 4 [K12485]
  PARD3 (104315754): partitioning defective 3 homolog [K04237]
  PARD6B (104324759): partitioning defective 6 homolog beta [K06093]
  PARD6G (104322669): partitioning defective 6 homolog gamma-like [K06093]
  PRKCZ (104324057): protein kinase C zeta type isoform X1 [K18952; EC 2.7.11.13]
  PRKCI (104311333): protein kinase C iota type isoform X1 [K06069; EC 2.7.11.13]
  CDC42 (104316583): cell division control protein 42 homolog isoform X1 [K04393]
  SMAP1 (104314513): stromal membrane-associated protein 1 [K12486]
  SMAP2 (104321284): LOW QUALITY PROTEIN: stromal membrane-associated protein 2 [K12486]
  GIT2 (104318576): ARF GTPase-activating protein GIT2 [K12487]
  ASAP2 (104313918): arf-GAP with SH3 domain, ANK repeat and PH domain-containing protein 2 [K12488]
  ASAP1 (104314276): arf-GAP with SH3 domain, ANK repeat and PH domain-containing protein 1 isoform X1 [K12488]
  104320542: LOW QUALITY PROTEIN: arf-GAP with SH3 domain, ANK repeat and PH domain-containing protein 1-like [K12488]
  ACAP3 (104313062): arf-GAP with coiled-coil, ANK repeat and PH domain-containing protein 3 [K12489]
  ACAP2 (104324382): arf-GAP with coiled-coil, ANK repeat and PH domain-containing protein 2 isoform X1 [K12489]
  ARAP2 (104314401): arf-GAP with Rho-GAP domain, ANK repeat and PH domain-containing protein 2 [K18440]
  ARAP3 (104320814): LOW QUALITY PROTEIN: arf-GAP with Rho-GAP domain, ANK repeat and PH domain-containing protein 3 [K12490]
  AGAP1 (104318221): arf-GAP with GTPase, ANK repeat and PH domain-containing protein 1 [K12491]
  ARFGAP1 (104313605): ADP-ribosylation factor GTPase-activating protein 1 isoform X1 [K12492]
  ARFGAP2 (104310727): ADP-ribosylation factor GTPase-activating protein 2 [K12493]
  ARFGAP3 (104314279): ADP-ribosylation factor GTPase-activating protein 3 [K12493]
  PSD2 (104314560): PH and SEC7 domain-containing protein 2 [K12494]
  IQSEC3 (104313816): IQ motif and SEC7 domain-containing protein 3 [K12495]
  IQSEC1 (104318301): IQ motif and SEC7 domain-containing protein 1 [K12495]
  CYTH1 (104321349): cytohesin-1-like [K18441]
  CYTH4 (104322692): cytohesin-4 [K18441]
  CYTH3 (104318535): cytohesin-3 isoform X1 [K18441]
  ARFGEF2 (104325846): brefeldin A-inhibited guanine nucleotide-exchange protein 2 [K18442]
  ARFGEF1 (104323030): brefeldin A-inhibited guanine nucleotide-exchange protein 1 [K18442]
  GBF1 (104318718): golgi-specific brefeldin A-resistance guanine nucleotide exchange factor 1 [K18443]
  ARF1 (104326006): ADP-ribosylation factor 1 [K07937]
  ARF4 (104321832): ADP-ribosylation factor 4 [K07939]
